MapMan bin: RNA biosynthesis > RNA polymerase III-dependent transcription > regulatory protein (MAF1)
Species: Physcomitrium patens
Database: MapMan bin assignment (MapMan store resource 542)
Identifier: 15.4.7
Parent bin: RNA biosynthesis > RNA polymerase III-dependent transcription

Genes assigned to this bin (2):
- pp3c11_22300v3.1
- pp3c7_4620v3.1
